MapMan bin: Cell cycle organisation > mitosis and meiosis > chromosome segregation > kinetochore proteins
Species: Musa acuminata
Database: MapMan bin assignment (PLAZA 5.0)
Identifier: 13.3.2.3
Parent bin: Cell cycle organisation > mitosis and meiosis > chromosome segregation
Child terms with annotated genes: Cell cycle organisation > mitosis and meiosis > chromosome segregation > kinetochore proteins > kinetochore assembly protein (CENP-C) (3); Cell cycle organisation > mitosis and meiosis > chromosome segregation > kinetochore proteins > NDC80 outer kinetochore complex (7); Cell cycle organisation > mitosis and meiosis > chromosome segregation > kinetochore proteins > center kinetochore protein (Mis12) (1)

Cell cycle organisation > mitosis and meiosis > chromosome segregation > kinetochore proteins > kinetochore assembly protein (CENP-C) (3):
Ma06_g36420, Ma09_g02970, Ma09_g02960

Cell cycle organisation > mitosis and meiosis > chromosome segregation > kinetochore proteins > NDC80 outer kinetochore complex (7):
Ma03_g07080, Ma03_g09930, Ma04_g38130, Ma05_g26390, Ma10_g05580, Ma11_g08160, Ma11_g08180

Cell cycle organisation > mitosis and meiosis > chromosome segregation > kinetochore proteins > center kinetochore protein (Mis12) (1):
Ma04_g35720
